NAD(+) biosynthesis in Saccharibacillus brassicae

Class: Cofactor biosynthesis. Proteins placed by automatic annotation (unreviewed entries).

Sub-pathway: iminoaspartate from L-aspartate (oxidase route)
Step 1 of 1: L-aspartate oxidase (EC 1.4.3.16). Genes: nadB (FFV09_13055, A0A4Y6UZA5)
  L-aspartate + O2 = iminosuccinate + H2O2 [RHEA:25876]

Sub-pathway: nicotinate D-ribonucleotide from nicotinate
Step 1 of 1: nicotinate phosphoribosyltransferase (EC 6.3.4.21). Genes: FFV09_19955 (A0A4Y6V2E9)
  5-phospho-alpha-D-ribose 1-diphosphate + nicotinate + ATP + H2O = nicotinate beta-D-ribonucleotide + ADP + phosphate + diphosphate [RHEA:36163]

Sub-pathway: quinolinate from iminoaspartate
Step 1 of 1: quinolinate synthase (EC 2.5.1.72). Genes: nadA (FFV09_13045, A0A4Y6UVE7)
  iminosuccinate + dihydroxyacetone phosphate = quinolinate + phosphate + 2 H2O + H(+) [RHEA:25888]

Sub-pathway: nicotinate D-ribonucleotide from quinolinate
Step 1 of 1: nicotinate-nucleotide diphosphorylase (carboxylating) (EC 2.4.2.19). Genes: nadC (FFV09_13050, A0A4Y6UYL6)
  nicotinate beta-D-ribonucleotide + CO2 + diphosphate = quinolinate + 5-phospho-alpha-D-ribose 1-diphosphate + 2 H(+) [RHEA:12733]

Sub-pathway: deamido-NAD(+) from nicotinate D-ribonucleotide
Step 1 of 1: nicotinate-nucleotide adenylyltransferase (EC 2.7.7.18). Genes: nadD (FFV09_03380, A0A4Y6UVE9)
  nicotinate beta-D-ribonucleotide + ATP + H(+) = deamido-NAD(+) + diphosphate [RHEA:22860]

Sub-pathway: NAD(+) from deamido-NAD(+) (ammonia route)
Step 1 of 1: NAD(+) synthase (EC 6.3.1.5). Genes: nadE (FFV09_13940, A0A4Y6V036)
  deamido-NAD(+) + NH4(+) + ATP = AMP + diphosphate + NAD(+) + H(+) [RHEA:21188]
